Organism: Solibacillus silvestris StLB046, genome GCF_000271325.1 (Bacilli); 20 of 24 orthologous groups of one pathway present.

- CysG, Uroporphyrinogen-III C-methyltransferase (COG0007; EC 2.1.1.107): SSIL_RS06975 (WP_014823191.1, 259 aa), SSIL_RS12915 (WP_014824143.1, 253 aa)
- CobF, Precorrin-2 methylase (COG2243; EC 2.1.1.130): SSIL_RS12940 (WP_014824148.1, 234 aa)
- CobJ, Precorrin-3B methylase (COG1010; EC 2.1.1.131): SSIL_RS12965 (WP_014824152.1, 553 aa)
- CobM, Precorrin-4 methylase (COG2875; EC 2.1.1.133;EC 2.1.1.271): SSIL_RS12935 (WP_014824147.1, 260 aa)
- CobK, Precorrin-6x reductase (COG2099; EC 1.3.1.54): SSIL_RS12960 (WP_041865892.1, 252 aa)
- CobL, Precorrin-6B methylase 1 (COG2241; EC 2.1.1.132): SSIL_RS12945 (WP_041865767.1, 398 aa)
- CobL, Precorrin-6B methylase 2 (COG2242; EC 2.1.1.132): SSIL_RS12945 (WP_041865767.1, 398 aa)
- CobH, Precorrin-8X methylmutase CbiC/CobH (COG2082; EC 5.4.99.61): SSIL_RS12955 (WP_014824150.1, 224 aa)
- CobB, Cobyrinic acid a,c-diamide synthase (COG1797; EC 6.3.5.9;EC6.3.5.11): SSIL_RS12925 (WP_014824145.1, 452 aa)
- BtuR, ATP:corrinoid adenosyltransferase (COG2109; EC 2.5.1.17): SSIL_RS12905 (WP_014824141.1, 179 aa)
- PduO, Cob(II)alamin adenosyltransferase (COG2096; EC 2.5.1.17): SSIL_RS14715 (WP_014824389.1, 185 aa), SSIL_RS17635 (WP_008404520.1, 186 aa)
- CobQ, Cobyric acid synthase (COG1492; EC 6.3.5.10): SSIL_RS12900 (WP_232504492.1, 493 aa)
- CbiB, Cobalamin biosynthesis protein CobD/CbiB (COG1270; EC 6.3.1.10): SSIL_RS12865 (WP_014824133.1, 318 aa)
- CobU, Adenosyl cobinamide kinase/adenosyl cobinamide phosphate guanylyltransferase (COG2087; EC 2.7.7.62;EC 2.7.1.156): SSIL_RS14690 (WP_014824384.1, 142 aa), SSIL_RS14705 (WP_014824387.1, 180 aa)
- CobS, Cobalamin synthase CobS (adenosylcobinamide-GDP ribazoletransferase) (COG0368; EC 2.7.8.26): SSIL_RS14700 (WP_014824386.1, 257 aa)
- SirB, Sirohydrochlorin ferrochelatase (COG2138; EC 4.99.1.3): SSIL_RS06980 (WP_014823192.1, 242 aa), SSIL_RS12870 (WP_014824134.1, 398 aa)
- CbiG, Cobalt-precorrin 5A hydrolase (COG2073; EC 3.7.1.12): SSIL_RS12930 (WP_014824146.1, 379 aa)
- CbiD, Cobalt-precorrin-5B methyltransferase (COG1903; EC 2.1.1.195): SSIL_RS12950 (WP_232504493.1, 385 aa)
- CobT, NaMN:DMB phosphoribosyltransferase (COG2038; EC 2.4.2.21): SSIL_RS04890 (WP_014822913.1, 352 aa)
- CbiZ, Adenosylcobinamide hydrolase (COG1865; EC 3.5.1.90): SSIL_RS17640 (WP_008404521.1, 488 aa)
Not found in this genome: CobN (COG1429), CobT2 (COG4547), CobY (COG2266), CbiK (COG4822)

Pathway or system: Cobalamine/B12 biosynthesis.
